Pathway: Benzoate degradation - Thiomicrolovo zhangzhouensis
KEGG pathway tzh00362
Organism: Thiomicrolovo zhangzhouensis (Prokaryotes > Bacteria > Campylobacterota > Thiomicrolovo)
Genes are placed on KEGG's reference pathway by orthology. The organism may not use every step.
Only part of this genome's gene assignments is listed here.
Class: Metabolism > Xenobiotics biodegradation and metabolism

[Reactions]
* Glutaconyl-1-CoA => Crotonoyl-CoA. Glutaconyl-1-CoA <=> Crotonoyl-CoA + CO2 (R03028, EC 1.3.8.6, 7.2.4.5). Catalysed by carboxybiotin decarboxylase: WCX18_03625.
